Organism: Propionispora hippei DSM 15287. Proteins placed by automatic annotation (unreviewed entries).

Sub-pathway: L-glutamate 5-semialdehyde from L-glutamate
Step 1 of 2: glutamate 5-kinase (EC 2.7.2.11). Genes: proB (SAMN02745170_00374, A0A1M6B2L4)
  L-glutamate + ATP = L-glutamyl 5-phosphate + ADP [RHEA:14877]
Step 2 of 2: glutamate-5-semialdehyde dehydrogenase (EC 1.2.1.41). Genes: proA (SAMN02745170_03151, A0A1M6LKX2)
  L-glutamate 5-semialdehyde + phosphate + NADP(+) = L-glutamyl 5-phosphate + NADPH + H(+) [RHEA:19541]

Sub-pathway: L-proline from L-glutamate 5-semialdehyde
Step 1 of 1: pyrroline-5-carboxylate reductase (EC 1.5.1.2). Genes: proC (SAMN02745170_00329, A0A1M6AXR1), proC (SAMN02745170_02266, A0A1M6IDW6)
  L-proline + NADP(+) = (S)-1-pyrroline-5-carboxylate + NADPH + 2 H(+) [RHEA:14109]
  L-proline + NAD(+) = (S)-1-pyrroline-5-carboxylate + NADH + 2 H(+) [RHEA:14105]

Pathway: L-proline biosynthesis (amino-acid biosynthesis) in Propionispora hippei DSM 15287.
